AGORA2 Dorea longicatena ERR1022324: NAD metabolism
Organism: Dorea longicatena ERR1022324
14 reactions and 9 genes.

1. L-aspartate oxidase, EC 1.4.3.16
   L-aspartate + H2O + O2 => Hydrogen peroxide + Ammonium + Oxaloacetate  (cytosol)
   Genes: ERR1022324.contigs.RAST.CDS.2452

2. L-aspartate oxidase, EC 1.4.3.16
   L-aspartate + Fumarate => H+ + Iminoaspartate + Succinate  (cytosol)

3. quinolinate synthase, EC 4.1.99.-
   Dihydroxyacetone phosphate + Iminoaspartate => 2 H2O + phosphate + quinolinate(2-)  (cytosol)
   Genes: ERR1022324.contigs.RAST.CDS.2219

4. Nicotinate-Nucleotide Diphosphorylase (Carboxylating), EC 2.4.2.19
   2 H+ + 5-Phospho-alpha-D-ribose 1-diphosphate + quinolinate(2-) => CO2 + Nicotinate D-ribonucleotide + Diphosphate  (cytosol)
   Genes: ERR1022324.contigs.RAST.CDS.2453

5. Nicotinate-Nucleotide Adenylyltransferase, EC 2.7.7.1, 2.7.7.18
   ATP + H+ + Nicotinate D-ribonucleotide => Deamino-NAD+ + Diphosphate  (cytosol)
   Genes: ERR1022324.contigs.RAST.CDS.1531

6. NAD synthase (nh3), EC 6.3.1.5, 6.3.5.1
   ATP + Deamino-NAD+ + Ammonium => AMP + H+ + NAD+ + Diphosphate  (cytosol)
   Genes: ERR1022324.contigs.RAST.CDS.2082

7. NAD Synthase (Glutamine-Hydrolysing), EC 6.3.5.1
   ATP + Deamino-NAD+ + L-glutamine + H2O => AMP + L-glutamate + H+ + NAD+ + Diphosphate  (cytosol)
   Genes: ERR1022324.contigs.RAST.CDS.2082

8. Nicotinate-nucleotide dimethylbenzimidazole phosphoribosyltransferase, EC 2.4.2.21
   5,6-Dimethylbenzimidazole + Nicotinate D-ribonucleotide => N1-(5-Phospho-alpha-D-ribosyl)-5,6-dimethylbenzimidazole + H+ + Nicotinate  (cytosol)
   Genes: ERR1022324.contigs.RAST.CDS.2481

9. NAPRTase, EC 2.4.2.11
   H+ + Nicotinate + 5-Phospho-alpha-D-ribose 1-diphosphate => Nicotinate D-ribonucleotide + Diphosphate  (cytosol)
   Genes: ERR1022324.contigs.RAST.CDS.2505

10. nucleotide phosphatase, EC 2.4.2.1
   H+ + Nicotinate + alpha-D-Ribose 1-phosphate <=> Nicotinate D-ribonucleoside + phosphate  (cytosol)
   Genes: ERR1022324.contigs.RAST.CDS.1444

11. L-aspartate oxidase, EC 1.4.3.16
   L-aspartate + O2 => Hydrogen peroxide + H+ + Iminoaspartate  (cytosol)
   Genes: ERR1022324.contigs.RAST.CDS.2452

12. NAD Kinase, EC 2.7.1.23
   ATP + NAD+ => ADP + H+ + NADP+  (cytosol)
   Genes: ERR1022324.contigs.RAST.CDS.1091

13. NAD kinase (dTTP), EC 2.7.1.23
   dTTP + NAD+ => dTDP + H+ + NADP+  (cytosol)
   Genes: ERR1022324.contigs.RAST.CDS.1091

14. Purine-Nucleoside Phosphorylase, EC 2.4.2.-, 2.4.2.1
   phosphate + N-Ribosylnicotinamide <=> H+ + Nicotinamide + alpha-D-Ribose 1-phosphate  (cytosol)
   Genes: ERR1022324.contigs.RAST.CDS.1444